Organism: Zalophus californianus. Proteins placed by automatic annotation (unreviewed entries).

Sub-pathway: AMP from 3',5'-cyclic AMP
Step 1 of 1: 3',5'-cyclic-AMP phosphodiesterase (EC 3.1.4.53). Genes: PDE4C (A0A6J2CFZ2), PDE4D (A0A6J2DWR2), PDE4B (A0A6J2F2X2), PDE4A (A0A6P9F159), PDE8B (A0A6P9F8B1)
  3',5'-cyclic AMP + H2O = AMP + H(+) [RHEA:25277]

Not placed at a step:
Other members. Genes: PDE8A (A0A6J2AYR6), PDE8B (A0A6P9FK37)

Pathway: 3',5'-cyclic AMP degradation (purine metabolism) in Zalophus californianus.
